EMBL GEMs Sporolactobacillus terrae DSM 11697: Reactions with no subsystem
Organism: Sporolactobacillus terrae DSM 11697
15 reactions and 11 genes.

1. Ferredoxin : nadp reductase (FRNDPR2r_1)
   H+ + NADH + 2 NADP+ + Ferredoxin (reduced form 4:2) => NAD+ + 2 NADPH + Ferredoxin (oxidized form 4:2)  (cytosol)
   Genes: WP_028975802.1

2. Glutaredoxin reductase (GRXR), EC 1.8.4.2
   Glutaredoxin (oxidized) + 2 Reduced glutathione => Glutaredoxin (reduced) + Oxidized glutathione  (cytosol)
   Genes: WP_028976645.1

3. SCYSSL (SCYSSL_1)
   2 Reduced glutathione + S-Sulfo-L-cysteine <=> L-Cysteine + Oxidized glutathione + H+ + Sulfite  (cytosol)

4. O succinylhomoserine lyase  L cysteine (SHSL1_1)
   L-Cysteine + O-Succinyl-L-homoserine => H+ + Succinate + L Cystathionine  (cytosol)
   Genes: WP_028975647.1

5. Cystathionine g lyase (CYSTGL_1)
   H2O + L Cystathionine => 2-Oxobutanoate + L-Cysteine + Ammonium  (cytosol)
   Genes: WP_028976742.1

6. Biomass reaction (Growth)
   0.000215957 10-Formyltetrahydrofolate + 0.497466 L-Alanine + 0.000215957 S-Adenosyl-L-methionine + 0.286451 L-Arginine + 0.233442 L-Asparagine + 0.233442 L-Aspartate + 52.4155 ATP + 0.00504062 Calcium + 0.00504062 Chloride + 0.000557809 CoA + 9.68419e-05 Co2+ + 0.129292 CTP + 0.000686609 Cu2+ + 0.0886878 L-Cysteine + 0.0253397 DATP + 0.0261638 DCTP + 0.0261638 DGTP + 0.0253397 DTTP + 0.000215957 FAD + 0.00650293 Fe2+ + 0.00756142 Fe3+ + 0.254849 L-Glutamine + 0.254849 L-Glutamate + 0.59329 Glycine + 0.208303 GTP + 47.0666 H2O + 0.0917461 L-Histidine + 0.281354 L-Isoleucine + 0.189029 Potassium + 0.436303 L-Leucine + 0.332324 L-Lysine + 0.148832 L-Methionine + 0.00840103 Magnesium + 0.000215957 5,10-Methylenetetrahydrofolate + 0.000669178 Mn2+ + 9.68419e-05 Menaquinol 8 + 0.00177318 NAD+ + 0.000432883 NADP+ + 0.179414 L-Phenylalanine + 0.214074 L-Proline + 0.000215957 Pyridoxal 5'-phosphate + 0.000215957 Riboflavin + 0.208977 L-Serine + 0.004201 Sulfate + 0.000215957 5,6,7,8-Tetrahydrofolate + 0.000215957 Thiamine diphosphate + 0.245675 L-Threonine + 0.0550478 L-Tryptophan + 0.133541 L-Tyrosine + 0.0968419 Undecaprenyl-diphospho-N-acetylmuramoyl-(N-acetylglucosamine)-L-ala-D-glu-meso-2,6-diaminopimeloyl-D-ala-D-ala + 0.139553 UTP + 0.409798 L-Valine + 0.000330231 Zinc => 52.2462 ADP + 52.2462 H+ + 52.242 Phosphate + 0.749462 Diphosphate  (cytosol)

7. Cystathionine b lyase (CYSTL_1)
   H2O + L Cystathionine => L-Homocysteine + Ammonium + Pyruvate  (cytosol)
   Genes: WP_028975646.1

8. Cystathionine b synthase (CYSTS_2)
   L-Homocysteine + L-Serine => H2O + L Cystathionine  (cytosol)
   Genes: WP_028976741.1

9. Glutathione peroxidase (GTHPe_1)
   Oxidized glutathione + 2 H2O <=> 2 Reduced glutathione + Hydrogen peroxide  (extracellular space)
   Genes: WP_028977580.1

10. Hydroxymethylglutaryl CoA synthase (ir) (HMGCOASi), EC 2.3.3.10
   Acetoacetyl-CoA + Acetyl-CoA + H2O => CoA + H+ + Hydroxymethylglutaryl CoA  (cytosol)

11. Hydroxymethylglutaryl CoA reductase (ir) (HMGCOARi), EC 1.1.1.34
   2 H+ + 2 NADPH + Hydroxymethylglutaryl CoA => CoA + 2 NADP+ + R Mevalonate  (cytosol)

12. IMP cyclohydrolase (ICH), EC 3.5.4.10
   5-Formamido-1-(5-phospho-D-ribosyl)imidazole-4-carboxamide => H2O + IMP  (cytosol)
   Genes: WP_028976612.1

13. Acetohydroxy acid isomeroreductase (KARA1i), EC 1.1.1.86
   (S)-2-Acetolactate + H+ + NADPH => (R)-2,3-Dihydroxy-3-methylbutanoate + NADP+  (cytosol)
   Genes: WP_028975860.1

14. Phosphoglycerate kinase (PGK_1)
   3-Phospho-D-glyceroyl phosphate + ADP <=> 3-Phospho-D-glycerate + ATP  (cytosol)
   Genes: WP_028976537.1

15. Phosphoglycerate mutase (PGM_1), EC 5.4.2.12
   3-Phospho-D-glycerate <=> D-Glycerate 2-phosphate  (cytosol)
   Genes: WP_028978025.1

Genes: WP_028976742.1, WP_028975646.1, WP_028976741.1, WP_028975802.1, WP_028976645.1, WP_028977580.1, WP_028976612.1, WP_028975860.1, WP_028976537.1, WP_028978025.1, WP_028975647.1